Organism: Acinetobacter apis. Proteins placed by automatic annotation (unreviewed entries).

Sub-pathway: CoA from (R)-pantothenate
Step 1 of 5: pantothenate kinase (EC 2.7.1.33). Genes: coaX (SAMN05444584_0184, A0A217EDJ4)
  (R)-pantothenate + ATP = (R)-4'-phosphopantothenate + ADP + H(+) [RHEA:16373]
Step 3 of 5: phosphopantothenoylcysteine decarboxylase (EC 4.1.1.36); phosphopantothenate--cysteine ligase (CTP) (EC 6.3.2.5). Genes: coaBC (SAMN05444584_2125, A0A217EI37)
  N-[(R)-4-phosphopantothenoyl]-L-cysteine + H(+) = (R)-4'-phosphopantetheine + CO2 [RHEA:16793]
  (R)-4'-phosphopantothenate + L-cysteine + CTP = N-[(R)-4-phosphopantothenoyl]-L-cysteine + CMP + diphosphate + H(+) [RHEA:19397]
Step 4 of 5: pantetheine-phosphate adenylyltransferase (EC 2.7.7.3). Genes: coaD (SAMN05444584_1080, A0A217EFL0)
  (R)-4'-phosphopantetheine + ATP + H(+) = 3'-dephospho-CoA + diphosphate [RHEA:19801]
Step 5 of 5: dephospho-CoA kinase (EC 2.7.1.24). Genes: coaE (SAMN05444584_1456, A0A217EG78)
  3'-dephospho-CoA + ATP = ADP + CoA + H(+) [RHEA:18245]

Pathway: coenzyme A biosynthesis (cofactor biosynthesis) in Acinetobacter apis.
